Coenzyme A biosynthesis in Shewanella insulae

Class: Cofactor biosynthesis. Proteins placed by automatic annotation (unreviewed entries).

Sub-pathway: CoA from (R)-pantothenate
Step 1 of 5: pantothenate kinase (EC 2.7.1.33). Genes: coaA (GNT65_20095, A0A6L7I376)
  (R)-pantothenate + ATP = (R)-4'-phosphopantothenate + ADP + H(+) [RHEA:16373]
Step 3 of 5: phosphopantothenoylcysteine decarboxylase (EC 4.1.1.36); phosphopantothenate--cysteine ligase (CTP) (EC 6.3.2.5). Genes: coaBC (GNT65_19380, A0A6L7I2R4)
  N-[(R)-4-phosphopantothenoyl]-L-cysteine + H(+) = (R)-4'-phosphopantetheine + CO2 [RHEA:16793]
  (R)-4'-phosphopantothenate + L-cysteine + CTP = N-[(R)-4-phosphopantothenoyl]-L-cysteine + CMP + diphosphate + H(+) [RHEA:19397]
Step 4 of 5: pantetheine-phosphate adenylyltransferase (EC 2.7.7.3). Genes: coaD (GNT65_13280, A0A6L7HZF3)
  (R)-4'-phosphopantetheine + ATP + H(+) = 3'-dephospho-CoA + diphosphate [RHEA:19801]
Step 5 of 5: dephospho-CoA kinase (EC 2.7.1.24). Genes: coaE (GNT65_04405, A0A6L7HUQ8)
  3'-dephospho-CoA + ATP = ADP + CoA + H(+) [RHEA:18245]
